A KEGG organism pathway
Organism: Micropterus salmoides (largemouth bass) (Eukaryotes > Animals > Fishes > other Teleostei)
Derived from the reference map by orthology, which does not show that the pathway is active here.

Interactions and regulation (reference wiring, genes placed by orthology)
- Key: -> activation, -| inhibition, => induced expression, =| repressed expression, --- binding, -+- dissociation, ..> indirect effect, -/- lost interaction, ... state change.
- pan2 --- pan3
- pabpc4 group (pabpc4, 119898081 [PABPC], 119905398 [PABPC], 119907164 [PABPC], 119919222 [PABPC]) --- tob1a group (tob1a, btg3, btg4, btg1, 119884831 [TOB], si:dkey-79d12.5, 119915719 [TOB])
- pabpc4 group -> pan3 (binding/association)
- pabpc4 group -> cnot7 group (cnot7, cnot8, 119884474 [CNOT7_8], 119884482 [CNOT7_8])

Genes
- 119881932: U8 snoRNA-decapping enzyme-like [K16855; EC 3.6.1.62, 3.6.1.64]
- dhx36 (119882291): ATP-dependent DNA/RNA helicase DHX36 [K14442; EC 5.6.2.6]
- ddx6 (119882891): probable ATP-dependent RNA helicase ddx6 [K12614; EC 5.6.2.7]
- exosc5 (119883298): exosome complex component RRP46 [K12590]
- exosc9 (119884115): exosome complex component RRP45 [K03678]
- 119884340: terminal nucleotidyltransferase 4A-like [K03514; EC 2.7.7.19]
- 119884474: CCR4-NOT transcription complex subunit 8 [K12581]
- 119884482: CCR4-NOT transcription complex subunit 8-like [K12581]
- 119884489: mRNA-decapping enzyme 1B-like [K12611; EC 3.-.-.-]
- lsm7 (119884619): U6 snRNA-associated Sm-like protein LSm7 [K12626]
- 119884831: protein Tob2 [K14443]
- 119885484: alpha-enolase-like [K01689; EC 4.2.1.11]
- pfkmb (119886143): phosphofructokinase, muscle b [K00850; EC 2.7.1.11]
- lsm3 (119886437): snRNA-associated Sm-like protein LSm3 [K12622]
- tob1a (119888110): protein Tob1a [K14443]
- 119888416: zinc finger CCHC domain-containing protein 7-like [K12597]
- hspa9 (119888487): stress-70 protein, mitochondrial [K04043]
- cnot6a (119888591): CCR4-NOT transcription complex subunit 6a [K12603; EC 3.1.13.4]
- cnot7 (119888649): CCR4-NOT transcription complex subunit 7 [K12581]
- 119888739: exosome complex component RRP40-like [K03681]
- exosc3 (119889013): exosome complex component RRP40 [K03681]
- dcps (119889163): m7GpppX diphosphatase [K12584; EC 3.6.1.59]
- 119889980: LOW QUALITY PROTEIN: DIS3-like exonuclease 1 [K18681; EC 3.1.13.-]
- tent4b (119890090): terminal nucleotidyltransferase 4B [K03514; EC 2.7.7.19]
- 119890212: enhancer of mRNA-decapping protein 3-like [K12615]
- lsm1 (119891472): U6 snRNA-associated Sm-like protein LSm1 [K12620]
- skic3 (119891782): tetratricopeptide repeat protein 37 [K12600]
- cnot6l (119892020): CCR4-NOT transcription complex subunit 6-like [K12603; EC 3.1.13.4]
- cnot2 (119893261): CCR4-NOT transcription complex subunit 2 isoform X1 [K12605]
- skic8 (119893450): LOW QUALITY PROTEIN: WD repeat-containing protein 61 [K12602]
- exosc6 (119893524): exosome complex component MTR3 [K12587]
- mphosph6 (119893718): M-phase phosphoprotein 6 [K12593]
- cnot4a (119893719): CCR4-NOT transcription complex subunit 4 [K10643; EC 2.3.2.27]
- edc3 (119894347): enhancer of mRNA-decapping protein 3 [K12615]
- cnot1 (119894403): CCR4-NOT transcription complex subunit 1 isoform X1 [K12604]
- edc4 (119894459): enhancer of mRNA-decapping protein 4 isoform X1 [K12616]
- lsm8 (119895072): LSM8 homolog, U6 small nuclear RNA associated [K12627]
- 119895253: CCR4-NOT transcription complex subunit 2-like isoform X1 [K12605]
- exosc8 (119895398): exosome complex component RRP43 [K12586]
- btg3 (119895923): protein BTG3 [K14443]
- btg4 (119896021): protein BTG4 [K14443]
- cnot8 (119896100): CCR4-NOT transcription complex subunit 8 [K12581]
- cnot10 (119896901): CCR4-NOT transcription complex subunit 10 isoform X1 [K12607]
- 119897332: probable ATP-dependent RNA helicase ddx6 [K12614; EC 5.6.2.7]
- 119897422: gamma-enolase-like isoform X1 [K01689; EC 4.2.1.11]
- cnot3a (119897523): CCR4-NOT transcription complex subunit 3a isoform X1 [K12580]
- 119897893: terminal nucleotidyltransferase 4A-like [K03514; EC 2.7.7.19]
- 119898081: polyadenylate-binding protein 1A isoform X1 [K13126]
- si:dkey-79d12.5 (119898331): maternal B9.15 protein [K14443]
- parn (119898688): poly(A)-specific ribonuclease PARN [K01148; EC 3.1.13.4]
- lsm6 (119898857): U6 snRNA-associated Sm-like protein LSm6 [K12625]
- zcchc7 (119899087): zinc finger CCHC domain-containing protein 7 [K12597]
- exosc1 (119899519): exosome complex component CSL4 isoform X1 [K07573]
- patl1 (119899808): protein PAT1 homolog 1 isoform X1 [K12617]
- lsm4 (119900494): U6 snRNA-associated Sm-like protein LSm4 [K12623]
- 119900686: U6 snRNA-associated Sm-like protein LSm7 [K12626]
- lsm2 (119901161): smx5 [K12621]
- 119901704: ATP-dependent 6-phosphofructokinase, platelet type-like isoform X1 [K00850; EC 2.7.1.11]
- exosc4 (119902029): exosome complex component RRP41 [K11600]
- xrn1 (119902571): LOW QUALITY PROTEIN: 5'-3' exoribonuclease 1 [K12618; EC 3.1.13.-]
- cnot9 (119903815): CCR4-NOT transcription complex subunit 9 [K12606]
- pfkla (119904003): ATP-dependent 6-phosphofructokinase, liver type isoform X1 [K00850; EC 2.7.1.11]
- hspd1 (119904561): 60 kDa heat shock protein, mitochondrial [K04077; EC 5.6.1.7]
- 119904776: alpha-enolase-like [K01689; EC 4.2.1.11]
- pan2 (119905201): PAN2-PAN3 deadenylation complex catalytic subunit PAN2 isoform X1 [K12571; EC 3.1.13.4]
- 119905398: embryonic polyadenylate-binding protein A-like isoform X1 [K13126]
- pfkma (119905512): phosphofructokinase, muscle a [K00850; EC 2.7.1.11]
- eno1a (119905609): enolase 1a, (alpha) isoform X1 [K01689; EC 4.2.1.11]
- exosc10 (119906021): exosome component 10 [K12591; EC 3.1.13.-]
- pfkpa (119906765): ATP-dependent 6-phosphofructokinase, platelet type isoform X1 [K00850; EC 2.7.1.11]
- cnot3b (119907011): CCR4-NOT transcription complex subunit 3b isoform X1 [K12580]
- 119907164: polyadenylate-binding protein 1 [K13126]
- skic2 (119907369): helicase SKI2W [K12599; EC 5.6.2.6]
- tent4a (119907669): terminal nucleotidyltransferase 4A [K03514; EC 2.7.7.19]
- 119907926: probable ATP-dependent RNA helicase ddx6 [K12614; EC 5.6.2.7]
- exosc7 (119908029): exosome complex component RRP42 [K12589]
- 119908079: gamma-enolase [K01689; EC 4.2.1.11]
- xrn2 (119908897): LOW QUALITY PROTEIN: 5'-3' exoribonuclease 2 [K12619; EC 3.1.13.-]
- pan3 (119909772): PAN2-PAN3 deadenylation complex subunit PAN3 [K12572]
- pabpc4 (119910343): polyadenylate-binding protein 4 isoform X1 [K13126]
- 119912637: beta-enolase [K01689; EC 4.2.1.11]
- lsm5 (119912906): U6 snRNA-associated Sm-like protein LSm5 [K12624]
- exosc2 (119914231): exosome complex component RRP4 [K03679]
- mtrex (119914518): exosome RNA helicase MTR4 [K12598; EC 5.6.2.6]
- dcp2 (119914566): m7GpppN-mRNA hydrolase isoform X1 [K12613; EC 3.6.1.62]
- 119915719: protein Tob1-like [K14443]
- 119916776: U8 snoRNA-decapping enzyme-like [K16855; EC 3.6.1.62, 3.6.1.64]
- dis3 (119916973): exosome complex exonuclease RRP44 [K12585; EC 3.1.13.-]
- 119917596: polyribonucleotide nucleotidyltransferase 1, mitochondrial [K00962; EC 2.7.7.8]
- c1d (119917650): nuclear nucleic acid-binding protein C1D [K12592]
- btg1 (119917956): protein BTG1 [K14443]
- cnot4b (119918401): CCR4-NOT transcription complex subunit 4 isoform X1 [K10643; EC 2.3.2.27]
- 119918505: U8 snoRNA-decapping enzyme-like [K16855; EC 3.6.1.62, 3.6.1.64]
- 119919222: embryonic polyadenylate-binding protein A-like [K13126]
- 119919339: mRNA-decapping enzyme 1A-like [K12610; EC 3.-.-.-]

This pathway is RNA degradation - Micropterus salmoides (largemouth bass).
KEGG pathway msam03018
Class: Genetic Information Processing > Folding, sorting and degradation

The correct processing, quality control and turnover of cellular RNA molecules are critical to many aspects in the expression of genetic information. In eukaryotes, two major pathways of mRNA decay exist and both pathways are initiated by poly(A) shortening of the mRNA. In the 5' to 3' pathway, this is followed by decapping which then permits the 5' to 3' exonucleolytic degradation of transcripts. In the 3' to 5' pathway, the exosome, a large multisubunit complex, plays a key role. The exosome exists in archaeal cells, too. In bacteria, endoribonuclease E, a key enzyme involved in RNA decay and processing, organizes a protein complex called degradosome. RNase E or R interacts with the phosphate-dependent exoribonuclease polynucleotide phosphorylase, DEAD-box helicases, and additional factors in the RNA-degrading complex.

Related pathways
- mRNA surveillance pathway
